A KEGG organism pathway
Organism: Streptomyces fagopyri (Prokaryotes > Bacteria > Actinomycetota > Streptomyces)
Projected from a reference pathway through KEGG orthologs, so not all of it need apply to this organism.
Only part of this genome's gene assignments is listed here.

Reaction sequence 1:
Step 1: beta-D-Glucose 6-phosphate => D-Glucono-1,5-lactone 6-phosphate. beta-D-Glucose 6-phosphate + NADP+ <=> D-Glucono-1,5-lactone 6-phosphate + NADPH + H+ (R02736, EC 1.1.1.363, 1.1.1.49). Catalysed by glucose-6-phosphate 1-dehydrogenase: GFH48_30425. Alternatively: beta-D-Glucose 6-phosphate + NAD+ <=> D-Glucono-1,5-lactone 6-phosphate + NADH + H+ (R10907, EC 1.1.1.363). Catalysed by glucose-6-phosphate 1-dehydrogenase: GFH48_30425.
Step 2: D-Glucono-1,5-lactone 6-phosphate => 6-Phospho-D-gluconate. D-Glucono-1,5-lactone 6-phosphate + H2O <=> 6-Phospho-D-gluconate (R02035, EC 3.1.1.31). Catalysed by 6-phosphogluconolactonase: pgl (GFH48_30415); 6-phosphogluconolactonase: GFH48_05720.
Step 3: 6-Phospho-D-gluconate => D-Ribulose 5-phosphate. 6-Phospho-D-gluconate + NADP+ <=> D-Ribulose 5-phosphate + CO2 + NADPH + H+ (R01528, EC 1.1.1.44). Catalysed by 6-phosphogluconate dehydrogenase: gndA (GFH48_07660), gnd (GFH48_08825), gnd (GFH48_20660). Alternatively: 6-Phospho-D-gluconate + NAD+ <=> D-Ribulose 5-phosphate + CO2 + NADH + H+ (R10221, EC 1.1.1.343). Catalysed by 6-phosphogluconate dehydrogenase: gndA, gnd.

Reaction sequence 2 (genes listed for only part of it):
Step 1: D-Fructose 6-phosphate + D-Glyceraldehyde 3-phosphate <=> D-Erythrose 4-phosphate + D-Xylulose 5-phosphate (R01067, EC 2.2.1.1). Catalysed by transketolase: GFH48_07950.
Step 2: D-Erythrose 4-phosphate + D-Fructose 6-phosphate <=> Sedoheptulose 7-phosphate + D-Glyceraldehyde 3-phosphate. Sedoheptulose 7-phosphate + D-Glyceraldehyde 3-phosphate <=> D-Erythrose 4-phosphate + D-Fructose 6-phosphate (R08575, EC 2.2.1.2). Catalysed by transaldolase: tal (GFH48_08805), tal (GFH48_30430).
Step 3: Sedoheptulose 7-phosphate + D-Glyceraldehyde 3-phosphate <=> D-Ribose 5-phosphate + D-Xylulose 5-phosphate (R01641, EC 2.2.1.1). Catalysed by transketolase: GFH48_07950.
Step 4: D-Xylulose 5-phosphate <=> D-Ribulose 5-phosphate. D-Ribulose 5-phosphate <=> D-Xylulose 5-phosphate (R01529, EC 5.1.3.1). Catalysed by ribulose-phosphate 3-epimerase: rpe (GFH48_33195).
Step 5: D-Ribulose 5-phosphate <=> D-Ribose 5-phosphate. Reaction R01056.

Reaction sequence 3 (genes listed for only part of it):
Step 1: beta-D-Glucose 6-phosphate => D-Glucono-1,5-lactone 6-phosphate. Reaction R02736 (GFH48_30425), as in step 1 of reaction sequence 1. Alternatively: Reaction R10907 (GFH48_30425), as in step 1 of reaction sequence 1.
Step 2: D-Glucono-1,5-lactone 6-phosphate => 6-Phospho-D-gluconate. Reaction R02035 (pgl, GFH48_05720), as in step 2 of reaction sequence 1.
Step 3: 6-Phospho-D-gluconate => D-Ribulose 5-phosphate. Reaction R01528 (gndA, gnd), as in step 3 of reaction sequence 1. Alternatively: Reaction R10221 (gndA, gnd), as in step 3 of reaction sequence 1.
Step 4: D-Ribulose 5-phosphate <=> D-Xylulose 5-phosphate. Reaction R01529 (rpe), as in step 4 of reaction sequence 2.
Step 5: From the product of step 3: D-Ribulose 5-phosphate <=> D-Ribose 5-phosphate. Reaction R01056.
Step 6: D-Ribose 5-phosphate + D-Xylulose 5-phosphate <=> Sedoheptulose 7-phosphate + D-Glyceraldehyde 3-phosphate. Reaction R01641 (GFH48_07950), as in step 3 of reaction sequence 2.
Step 7: Sedoheptulose 7-phosphate + D-Glyceraldehyde 3-phosphate <=> D-Erythrose 4-phosphate + D-Fructose 6-phosphate. Reaction R08575 (tal), as in step 2 of reaction sequence 2.
Step 8: D-Erythrose 4-phosphate + D-Xylulose 5-phosphate <=> D-Fructose 6-phosphate + D-Glyceraldehyde 3-phosphate. Reaction R01067 (GFH48_07950), as in step 1 of reaction sequence 2.
Step 9: D-Fructose 6-phosphate <=> alpha-D-Glucose 6-phosphate. alpha-D-Glucose 6-phosphate <=> D-Fructose 6-phosphate (R13199, EC 5.3.1.9). Catalysed by glucose-6-phosphate isomerase: GFH48_08820, GFH48_30410.
Step 10: alpha-D-Glucose 6-phosphate <=> beta-D-Glucose 6-phosphate (R02739, EC 5.3.1.9). Catalysed by glucose-6-phosphate isomerase: GFH48_08820, GFH48_30410.

Further reactions:
- D-Fructose 1,6-bisphosphate <=> D-Glyceraldehyde 3-phosphate. D-Fructose 1,6-bisphosphate <=> Glycerone phosphate + D-Glyceraldehyde 3-phosphate (R01068, EC 4.1.2.13). Catalysed by fructose-bisphosphate aldolase, class II: fbaA (GFH48_19535).
- 2-Dehydro-3-deoxy-6-phospho-D-gluconate <=> D-Glyceraldehyde 3-phosphate + Pyruvate (R05605, EC 4.1.2.14). Catalysed by 2-dehydro-3-deoxyphosphogluconate aldolase / (4S)-4-hydroxy-2-oxoglutarate aldolase: GFH48_06805, eda (GFH48_28390).
- D-Xylulose 5-phosphate => D-Glyceraldehyde 3-phosphate. D-Xylulose 5-phosphate + Orthophosphate <=> Acetyl phosphate + D-Glyceraldehyde 3-phosphate + H2O (R01621, EC 4.1.2.9). Catalysed by xylulose-5-phosphate/fructose-6-phosphate phosphoketolase: GFH48_35645.
- D-Fructose 1,6-bisphosphate => D-Fructose 6-phosphate. D-Fructose 1,6-bisphosphate + H2O <=> D-Fructose 6-phosphate + Orthophosphate (R00762, EC 3.1.3.11). Catalysed by fructose-1,6-bisphosphatase II: glpX (GFH48_15675).
- alpha-D-Glucose 6-phosphate <=> beta-D-Fructose 6-phosphate (R02740, EC 5.3.1.9). Catalysed by glucose-6-phosphate isomerase: GFH48_08820, GFH48_30410.
- D-Gluconic acid => 6-Phospho-D-gluconate. ATP + D-Gluconic acid <=> ADP + 6-Phospho-D-gluconate (R01737, EC 2.7.1.12). Catalysed by gluconokinase: GFH48_09120.
- 2-Deoxy-D-ribose 5-phosphate <=> D-Glyceraldehyde 3-phosphate. 2-Deoxy-D-ribose 5-phosphate <=> D-Glyceraldehyde 3-phosphate + Acetaldehyde (R01066, EC 4.1.2.4). Catalysed by deoxyribose-phosphate aldolase: deoC (GFH48_16325).

Name of this pathway: Pentose phosphate pathway - Streptomyces fagopyri
KEGG pathway sfy00030
Class: Metabolism > Carbohydrate metabolism

The pentose phosphate pathway is a process of glucose turnover that produces NADPH as reducing equivalents and pentoses as essential parts of nucleotides. There are two different phases in the pathway. One is irreversible oxidative phase in which glucose-6P is converted to ribulose-5P by oxidative decarboxylation, and NADPH is generated. The other is reversible non-oxidative phase in which phosphorylated sugars are interconverted to generate xylulose-5P, ribulose-5P, and ribose-5P. Phosphoribosyl pyrophosphate (PRPP) formed from ribose-5P is an activated compound used in the biosynthesis of histidine and purine/pyrimidine nucleotides. This pathway map also shows the Entner-Doudoroff pathway where 6-P-gluconate is dehydrated and then cleaved into pyruvate and glyceraldehyde-3P.

Modules complete in this genome:
- Pentose phosphate pathway, oxidative phase, glucose-6P => ribulose-5P (M00006)
- Pentose phosphate pathway, non-oxidative phase, fructose-6P => ribose-5P (M00007)
